Pentose phosphate pathway in Klebsiella michiganensis 10 5242
Subsystem of AGORA2 Klebsiella michiganensis 10 5242, a genome-scale metabolic model of Klebsiella michiganensis 10 5242, version 2.01. It holds 28 reactions and 45 genes.
Reactions are grouped by the subsystem they have in other AGORA2 strains.

reaction | equation | compartment | EC | gene rule | PMID
5DGLCNR: 5-dehydro-D-gluconate reductase | 5-Dehydro-D-gluconate + H+ + NADPH <-> D-gluconate + NADP+ | cytoplasm | 1.1.1.69 | Klebsiella_michiganensis_10_5242__.RAST.CDS.144 | -
GNK: gluconokinase | ATP + D-gluconate -> 6-Phospho-D-gluconate + ADP + H+ | cytoplasm | 2.7.1.12 | Klebsiella_michiganensis_10_5242__.RAST.CDS.4027 | -
EDD: 6-phosphogluconate dehydratase | 6-Phospho-D-gluconate -> 2-Dehydro-3-deoxy-D-gluconate 6-phosphate + H2O | cytoplasm | 4.2.1.12 | Klebsiella_michiganensis_10_5242__.RAST.CDS.2368 | -
EDA_R: 2-dehydro-3-deoxy-D-gluconate-6-phosphate | 2-Dehydro-3-deoxy-D-gluconate 6-phosphate <-> Glyceraldehyde 3-phosphate + Pyruvate | cytoplasm | 4.1.2.14 | (Klebsiella_michiganensis_10_5242__.RAST.CDS.2367 or Klebsiella_michiganensis_10_5242__.RAST.CDS.3527 or Klebsiella_michiganensis_10_5242__.RAST.CDS.4946) and Klebsiella_michiganensis_10_5242__.RAST.CDS.2367 | -
DRPAr: 2-Deoxy-D-ribose-5-phosphate acetaldehyde-lyase | 2-deoxy-D-ribose 5-phosphate(2-) <-> Acetaldehyde + Glyceraldehyde 3-phosphate | cytoplasm | 4.1.2.4 | Klebsiella_michiganensis_10_5242__.RAST.CDS.3485 or Klebsiella_michiganensis_10_5242__.RAST.CDS.5142 | -
TALA: Transaldolase | Glyceraldehyde 3-phosphate + Sedoheptulose 7-phosphate <-> D-Erythrose 4-phosphate + D-Fructose 6-phosphate | cytoplasm | 2.2.1.2 | Klebsiella_michiganensis_10_5242__.RAST.CDS.5169 or Klebsiella_michiganensis_10_5242__.RAST.CDS.4560 | -
FBA3: Sedoheptulose 1,7-bisphosphate D-glyceraldehyde-3-phosphate-lyase | Sedoheptulose 1,7-bisphosphate <-> Dihydroxyacetone phosphate + D-Erythrose 4-phosphate | cytoplasm | 4.1.2.13 | Klebsiella_michiganensis_10_5242__.RAST.CDS.3555 or Klebsiella_michiganensis_10_5242__.RAST.CDS.2637 | -
TKT2: Transketolase | D-Erythrose 4-phosphate + D-xylulose 5-phosphate(2-) <-> D-Fructose 6-phosphate + Glyceraldehyde 3-phosphate | cytoplasm | 2.2.1.1 | Klebsiella_michiganensis_10_5242__.RAST.CDS.3564 or Klebsiella_michiganensis_10_5242__.RAST.CDS.2929 or Klebsiella_michiganensis_10_5242__.RAST.CDS.2810 or Klebsiella_michiganensis_10_5242__.RAST.CDS.448 or Klebsiella_michiganensis_10_5242__.RAST.CDS.871 or Klebsiella_michiganensis_10_5242__.RAST.CDS.681 or Klebsiella_michiganensis_10_5242__.RAST.CDS.447 or Klebsiella_michiganensis_10_5242__.RAST.CDS.2811 or Klebsiella_michiganensis_10_5242__.RAST.CDS.680 or Klebsiella_michiganensis_10_5242__.RAST.CDS.872 | -
TKT1: Transketolase | alpha-D-Ribose 5-phosphate + D-xylulose 5-phosphate(2-) <-> Glyceraldehyde 3-phosphate + Sedoheptulose 7-phosphate | cytoplasm | 2.2.1.1 | Klebsiella_michiganensis_10_5242__.RAST.CDS.3564 or Klebsiella_michiganensis_10_5242__.RAST.CDS.2929 or Klebsiella_michiganensis_10_5242__.RAST.CDS.2810 or Klebsiella_michiganensis_10_5242__.RAST.CDS.448 or Klebsiella_michiganensis_10_5242__.RAST.CDS.681 or Klebsiella_michiganensis_10_5242__.RAST.CDS.871 or Klebsiella_michiganensis_10_5242__.RAST.CDS.447 or Klebsiella_michiganensis_10_5242__.RAST.CDS.2811 or Klebsiella_michiganensis_10_5242__.RAST.CDS.680 or Klebsiella_michiganensis_10_5242__.RAST.CDS.872 | -
PFK_3: ATPSedoheptulose 7-phosphate 1-phosphotransferase | ATP + Sedoheptulose 7-phosphate -> ADP + H+ + Sedoheptulose 1,7-bisphosphate | cytoplasm | 2.7.1.11 | Klebsiella_michiganensis_10_5242__.RAST.CDS.4487 or Klebsiella_michiganensis_10_5242__.RAST.CDS.4543 | -
GND: Phosphogluconate Dehydrogenase | 6-Phospho-D-gluconate + NADP+ -> CO2 + NADPH + D-ribulose 5-phosphate(2-) | cytoplasm | 1.1.1.351, 1.1.1.44 | Klebsiella_michiganensis_10_5242__.RAST.CDS.2567 | -
RPE: Ribulose 5-Phosphate 3-Epimerase | D-ribulose 5-phosphate(2-) <-> D-xylulose 5-phosphate(2-) | cytoplasm | 5.1.3.1 | Klebsiella_michiganensis_10_5242__.RAST.CDS.3488 or Klebsiella_michiganensis_10_5242__.RAST.CDS.3994 | -
RPI: Ribose-5-Phosphate Isomerase | alpha-D-Ribose 5-phosphate <-> D-ribulose 5-phosphate(2-) | cytoplasm | 5.3.1.6 | Klebsiella_michiganensis_10_5242__.RAST.CDS.3545 or Klebsiella_michiganensis_10_5242__.RAST.CDS.4807 | -
GND2: phosphogluconate dehydrogenase, NAD-dependent | 6-Phospho-D-gluconate + NAD+ -> CO2 + NADH + D-ribulose 5-phosphate(2-) | cytoplasm | - | Klebsiella_michiganensis_10_5242__.RAST.CDS.2567 | -
ARABI: arabinose isomerase | D-Arabinose <-> D-ribulose | cytoplasm | 5.3.1.3 | - | -
RBK_D: D-Ribulokinase | ATP + D-ribulose -> ADP + H+ + D-ribulose 5-phosphate(2-) | cytoplasm | 2.7.1.47 | - | -
DRBK: Deoxyribokinase | ATP + 2-deoxy-D-ribose -> 2-deoxy-D-ribose 5-phosphate(2-) + ADP + H+ | cytoplasm | 2.7.1.15 | Klebsiella_michiganensis_10_5242__.RAST.CDS.487 or Klebsiella_michiganensis_10_5242__.RAST.CDS.4595 or Klebsiella_michiganensis_10_5242__.RAST.CDS.4445 or Klebsiella_michiganensis_10_5242__.RAST.CDS.1722 or Klebsiella_michiganensis_10_5242__.RAST.CDS.3489 | -
r0570: 2-Deoxy-D-Ribose 1-Phosphate 1, 5-Phosphomutase Ec:5.4.2.7 | 2-Deoxy-D-ribose 1-phosphate <-> 2-deoxy-D-ribose 5-phosphate(2-) | cytoplasm | 5.4.2.7 | Klebsiella_michiganensis_10_5242__.RAST.CDS.5144 | -
G6PBDH: beta-D-Glucose-6-phosphateNADP+ 1-oxoreductase | beta-D-glucose 6-phosphate + NADP+ <-> 6-phospho-D-glucono-1,5-lactone + H+ + NADPH | cytoplasm | 1.1.1.49 | Klebsiella_michiganensis_10_5242__.RAST.CDS.2369 | -
PGL: 6-Phosphogluconolactonase | 6-phospho-D-glucono-1,5-lactone + H2O -> 6-Phospho-D-gluconate + H+ | cytoplasm | 3.1.1.31 | Klebsiella_michiganensis_10_5242__.RAST.CDS.635 | -
G6PDH2: glucose 6-phosphate dehydrogenase | D-Glucose 6-phosphate + NADP+ -> 6-phospho-D-glucono-1,5-lactone + H+ + NADPH | cytoplasm | - | Klebsiella_michiganensis_10_5242__.RAST.CDS.2369 | -
GLCDepp: Glucose dehydrogenase (ubiquinone-8 as acceptor), periplasmatic | D-glucose [periplasm] + H2O [periplasm] + Ubiquinone-8 [cytoplasm] -> D-gluconate [periplasm] + H+ [periplasm] + Ubiquinol-8 [cytoplasm] | several | - | - | -
PPM: Phosphopentomutase | alpha-D-Ribose 1-phosphate <-> alpha-D-Ribose 5-phosphate | cytoplasm | 5.4.2.-, 5.4.2.2, 5.4.2.7 | Klebsiella_michiganensis_10_5242__.RAST.CDS.5144 | -
PRPPS: Phosphoribosylpyrophosphate Synthetase | ATP + alpha-D-Ribose 5-phosphate <-> AMP + H+ + 5-Phospho-alpha-D-ribose 1-diphosphate | cytoplasm | 2.7.6.1 | Klebsiella_michiganensis_10_5242__.RAST.CDS.2238 or Klebsiella_michiganensis_10_5242__.RAST.CDS.3972 | -
RBK: Ribokinase | ATP + D-ribose -> ADP + H+ + alpha-D-Ribose 5-phosphate | cytoplasm | 2.7.1.15 | Klebsiella_michiganensis_10_5242__.RAST.CDS.487 or Klebsiella_michiganensis_10_5242__.RAST.CDS.4595 or Klebsiella_michiganensis_10_5242__.RAST.CDS.4445 or Klebsiella_michiganensis_10_5242__.RAST.CDS.3489 or Klebsiella_michiganensis_10_5242__.RAST.CDS.1722 | -
RBK_L1: L-ribulokinase (L-ribulose) | ATP + L-Ribulose -> ADP + H+ + L-Ribulose 5-phosphate | cytoplasm | 2.7.1.16 | Klebsiella_michiganensis_10_5242__.RAST.CDS.5241 | -
XYLTD_Dr: Xylitol Dehydrogenase (D-Xyulose-Forming) | NAD+ + xylitol <-> H+ + NADH + D-xylulose | cytoplasm | 1.1.1.9 | Klebsiella_michiganensis_10_5242__.RAST.CDS.560 | -
XYLK: Xylulokinase | ATP + D-xylulose -> ADP + H+ + D-xylulose 5-phosphate(2-) | cytoplasm | 2.7.1.17 | Klebsiella_michiganensis_10_5242__.RAST.CDS.4186 or Klebsiella_michiganensis_10_5242__.RAST.CDS.1778 or Klebsiella_michiganensis_10_5242__.RAST.CDS.3484 or Klebsiella_michiganensis_10_5242__.RAST.CDS.2631 | -